# Riboflavin metabolism - Salinivibrio sp. YCSC6
KEGG pathway saly00740
Organism: Salinivibrio sp. YCSC6 (Prokaryotes > Bacteria > other Gammaproteobacteria > Salinivibrio)
Derived from the reference map by orthology, which does not show that the pathway is active here.
Class: Metabolism > Metabolism of cofactors and vitamins

Riboflavin biosynthesis, plants and bacteria, GTP => riboflavin/FMN/FAD (module M00125, complete in this genome):
1. GTP => 2,5-Diamino-6-(5-phospho-D-ribosylamino)pyrimidin-4(3H)-one. GTP + 4 H2O <=> Formate + 2,5-Diamino-6-(5-phospho-D-ribosylamino)pyrimidin-4(3H)-one + 2 Orthophosphate (R00425, EC 3.5.4.25). Catalysed by GTP cyclohydrolase II: E8E00_07160; 3,4-dihydroxy 2-butanone 4-phosphate synthase / GTP cyclohydrolase II: ribB (E8E00_02870).
2. 2,5-Diamino-6-(5-phospho-D-ribosylamino)pyrimidin-4(3H)-one => 5-Amino-6-(5'-phosphoribosylamino)uracil. 2,5-Diamino-6-(5-phospho-D-ribosylamino)pyrimidin-4(3H)-one + H2O <=> 5-Amino-6-(5'-phosphoribosylamino)uracil + Ammonia (R03459, EC 3.5.4.26). Catalysed by diaminohydroxyphosphoribosylaminopyrimidine deaminase / 5-amino-6-(5-phosphoribosylamino)uracil reductase: ribD (E8E00_02860).
3. 5-Amino-6-(5'-phosphoribosylamino)uracil => 5-Amino-6-(5'-phospho-D-ribitylamino)uracil. 5-Amino-6-(5'-phospho-D-ribitylamino)uracil + NADP+ <=> 5-Amino-6-(5'-phosphoribosylamino)uracil + NADPH + H+ (R03458, EC 1.1.1.193). Catalysed by diaminohydroxyphosphoribosylaminopyrimidine deaminase / 5-amino-6-(5-phosphoribosylamino)uracil reductase: ribD.
4. 5-Amino-6-(5'-phospho-D-ribitylamino)uracil => 5-Amino-6-(1-D-ribitylamino)uracil. 5-Amino-6-(5'-phospho-D-ribitylamino)uracil + H2O <=> 5-Amino-6-(1-D-ribitylamino)uracil + Orthophosphate (R07280, EC 3.1.3.104). Catalysed by FMN hydrolase / 5-amino-6-(5-phospho-D-ribitylamino)uracil phosphatase: E8E00_00265.
5. New starting compound: D-Ribulose 5-phosphate => L-3,4-Dihydroxybutan-2-one 4-phosphate. D-Ribulose 5-phosphate <=> L-3,4-Dihydroxybutan-2-one 4-phosphate + Formate (R07281, EC 4.1.99.12). Catalysed by 3,4-dihydroxy 2-butanone 4-phosphate synthase / GTP cyclohydrolase II: ribB.
6. 5-Amino-6-(1-D-ribitylamino)uracil + L-3,4-Dihydroxybutan-2-one 4-phosphate => 6,7-Dimethyl-8-(D-ribityl)lumazine. 5-Amino-6-(1-D-ribitylamino)uracil + L-3,4-Dihydroxybutan-2-one 4-phosphate <=> 6,7-Dimethyl-8-(D-ribityl)lumazine + 2 H2O + Orthophosphate (R04457, EC 2.5.1.78). Catalysed by 6,7-dimethyl-8-ribityllumazine synthase: ribE (E8E00_02875).
7. 6,7-Dimethyl-8-(D-ribityl)lumazine => Riboflavin. 2 6,7-Dimethyl-8-(D-ribityl)lumazine <=> Riboflavin + 5-Amino-6-(1-D-ribitylamino)uracil (R00066, EC 2.5.1.9). Catalysed by riboflavin synthase: E8E00_02865, E8E00_15385.
8. Riboflavin => FMN. ATP + Riboflavin <=> ADP + FMN (R00549, EC 2.7.1.26). Catalysed by riboflavin kinase / FMN adenylyltransferase: ribF (E8E00_02015).
9. FMN => FAD. ATP + FMN <=> Diphosphate + FAD (R00161, EC 2.7.7.2). Catalysed by riboflavin kinase / FMN adenylyltransferase: ribF.

Further reactions:
FMN => Riboflavin. FMN + H2O <=> Riboflavin + Orthophosphate (R00548, EC 3.1.3.102). Catalysed by FMN hydrolase / 5-amino-6-(5-phospho-D-ribitylamino)uracil phosphatase: E8E00_00265.
Riboflavin => Reduced riboflavin. Reduced riboflavin + NADP+ <=> Riboflavin + NADPH + H+ (R05707, EC 1.5.1.41). Catalysed by NAD(P)H-flavin reductase: E8E00_13335.
FMN => Reduced FMN. Reduced FMN + NAD+ <=> FMN + NADH + H+ (R05705, EC 1.5.1.41). Catalysed by NAD(P)H-flavin reductase: E8E00_13335.
Dimethylallyl phosphate + Reduced FMN => Prenylated FMNH2. Dimethylallyl phosphate + Reduced FMN <=> Prenylated FMNH2 + Orthophosphate (R11225, EC 2.5.1.129). Catalysed by flavin prenyltransferase: E8E00_01330.
FMN => Reduced FMN. Reduced FMN + NADP+ <=> FMN + NADPH + H+ (R05706, EC 1.5.1.38). Catalysed by FMN reductase (NADPH): nfsA (E8E00_05980).
Riboflavin => Reduced riboflavin. Reduced riboflavin + NAD+ <=> Riboflavin + NADH + H+ (R09750, EC 1.5.1.41). Catalysed by NAD(P)H-flavin reductase: E8E00_13335.
Dimethylallyl diphosphate => Dimethylallyl phosphate. Dimethylallyl diphosphate + H2O <=> Dimethylallyl phosphate + Orthophosphate (R12896, EC 3.6.1.-). Catalysed by ADP-ribose diphosphatase: E8E00_01610, E8E00_14285.

Modules complete in this genome:
Riboflavin biosynthesis, plants and bacteria, GTP => riboflavin/FMN/FAD (M00125)
